Ubiquinone and other terpenoid-quinone biosynthesis - Fretibacter rubidus
KEGG pathway frb00130
Organism: Fretibacter rubidus (Prokaryotes > Bacteria > Alphaproteobacteria > Fretibacter)
Genes are placed on KEGG's reference pathway by orthology. The organism may not use every step.
Only part of this genome's gene assignments is listed here.
Class: Metabolism > Metabolism of cofactors and vitamins

[Reactions]
- 4-Hydroxybenzoate + all-trans-Polyprenyl diphosphate => 4-Hydroxy-3-polyprenylbenzoate. all-trans-Polyprenyl diphosphate + 4-Hydroxybenzoate <=> 4-Hydroxy-3-polyprenylbenzoate + Diphosphate (R05000, EC 2.5.1.39). Catalysed by 4-hydroxybenzoate polyprenyltransferase: ubiA (AB6B37_11825).
- 2-Methoxy-6-all-trans-polyprenyl-1,4-benzoquinol => 5-Methoxy-2-methyl-3-(all-trans-polyprenyl)benzene-1,4-diol. S-Adenosyl-L-methionine + 2-Methoxy-6-all-trans-polyprenyl-1,4-benzoquinol <=> S-Adenosyl-L-homocysteine + 5-Methoxy-2-methyl-3-(all-trans-polyprenyl)benzene-1,4-diol (R09737, EC 2.1.1.201). Catalysed by demethylmenaquinone methyltransferase / 2-methoxy-6-polyprenyl-1,4-benzoquinol methylase: ubiE (AB6B37_15860).
- Demethylmenaquinol => Menaquinol. Demethylmenaquinol + S-Adenosyl-L-methionine <=> Menaquinol + S-Adenosyl-L-homocysteine (R09736, EC 2.1.1.163). Catalysed by demethylmenaquinone methyltransferase / 2-methoxy-6-polyprenyl-1,4-benzoquinol methylase: ubiE.
- 2-Polyprenyl-6-hydroxyphenol => 2-Polyprenyl-6-methoxyphenol. 2-Polyprenyl-6-hydroxyphenol + S-Adenosyl-L-methionine <=> 2-Polyprenyl-6-methoxyphenol + S-Adenosyl-L-homocysteine (R08769, EC 2.1.1.222). Catalysed by 2-polyprenyl-6-hydroxyphenyl methylase / 3-demethylubiquinone-9 3-methyltransferase: ubiG (AB6B37_12965).
- 3-Demethylubiquinol => Ubiquinol. S-Adenosyl-L-methionine + 3-Demethylubiquinol <=> S-Adenosyl-L-homocysteine + Ubiquinol (R12657, EC 2.1.1.64). Catalysed by 2-polyprenyl-6-hydroxyphenyl methylase / 3-demethylubiquinone-9 3-methyltransferase: ubiG.
- 2-Polyprenyl-6-methoxy-1,4-benzoquinone + S-Adenosyl-L-methionine <=> 2-Polyprenyl-3-methyl-6-methoxy-1,4-benzoquinone + S-Adenosyl-L-homocysteine (R08774). Catalysed by demethylmenaquinone methyltransferase / 2-methoxy-6-polyprenyl-1,4-benzoquinol methylase: ubiE.
